L-threonine biosynthesis in Francisella opportunistica

Class: Amino-acid biosynthesis. Proteins placed by automatic annotation (unreviewed entries).

Sub-pathway: L-threonine from L-aspartate
Step 1 of 5: aspartate kinase (EC 2.7.2.4); homoserine dehydrogenase (EC 1.1.1.3). Genes: CGC43_06390 (A0A345JSE2)
  L-aspartate + ATP = 4-phospho-L-aspartate + ADP [RHEA:23776]
  L-homoserine + NAD(+) = L-aspartate 4-semialdehyde + NADH + H(+) [RHEA:15757]
  L-homoserine + NADP(+) = L-aspartate 4-semialdehyde + NADPH + H(+) [RHEA:15761]
Step 2 of 5: aspartate-semialdehyde dehydrogenase (EC 1.2.1.11). Genes: asd (CGC43_06395, A0A345JSE3)
  L-aspartate 4-semialdehyde + phosphate + NADP(+) = 4-phospho-L-aspartate + NADPH + H(+) [RHEA:24284]
Step 4 of 5: homoserine kinase (EC 2.7.1.39). Genes: thrB (CGC43_06385, A0A345JSE1)
  L-homoserine + ATP = O-phospho-L-homoserine + ADP + H(+) [RHEA:13985]
Step 5 of 5: threonine synthase (EC 4.2.3.1). Genes: CGC43_06380 (A0A345JSE0)
  O-phospho-L-homoserine + H2O = L-threonine + phosphate [RHEA:10840]
